AMP biosynthesis via de novo pathway in Siphonobacter curvatus

Class: Purine metabolism. Proteins placed by automatic annotation (unreviewed entries).

Sub-pathway: AMP from IMP
Step 1 of 2: adenylosuccinate synthase (EC 6.3.4.4). Genes: purA (C5O19_06305, A0A2S7INF2)
  IMP + L-aspartate + GTP = N(6)-(1,2-dicarboxyethyl)-AMP + GDP + phosphate + 2 H(+) [RHEA:15753]
Step 2 of 2: adenylosuccinate lyase (EC 4.3.2.2). Genes: C5O19_23875 (A0A2S7IFC1)
  N(6)-(1,2-dicarboxyethyl)-AMP = fumarate + AMP [RHEA:16853]
  (2S)-2-[5-amino-1-(5-phospho-beta-D-ribosyl)imidazole-4-carboxamido]succinate = 5-amino-1-(5-phospho-beta-D-ribosyl)imidazole-4-carboxamide + fumarate [RHEA:23920]
